2572089.3 (emmamglass/Bacterial_Pathogens_GENRE_Database): Exchange and demand reactions
Organism: TM7 phylum sp. oral taxon 952
49 reactions.

Boundary reactions, cytosol, leaves the system: Biomass.

Boundary reactions, extracellular, both ways: Glycerophosphoglycerol; Mg; K+; TPP; Ca2+; hexacosanoate; Dethiobiotin; L-Valine; Mn2+; FADH2; 3MOP; Sulfite; ps_BS; L-met-L-ala; Episterol; Na+; 3-Methyl-2-oxobutanoate; Co3+; Fe2+; L-Histidine; H+; H2O; Fumarate; mql7; L-Alanine; L-Arginine; L-Asparagine; L-Aspartate; L-Cysteine; L-Glutamine; L-Glutamate; Glycine; L-Isoleucine; L-Leucine; L-Lysine; L-Methionine; L-Phenylalanine; L-Proline; L-Serine; L-Threonine; L-Tryptophan; L-Tyrosine; D-Glucose; Co2+; Cl-; N2; Phosphate.

Boundary reactions, cytosol, both ways: NAD.